# Lipid metabolism > fatty acid biosynthesis > fatty acid desaturation

Organism: Davidia involucrata
Source: MapMan bin assignment (PLAZA 5.0)

Lipid metabolism > fatty acid biosynthesis > fatty acid desaturation > electron supply (13):
- Dinv02489
- Dinv04647
- Dinv12693
- Dinv14565
- Dinv18589
- Dinv19202
- Dinv20150
- Dinv29235
- Dinv29586
- Dinv34050
- Dinv34241
- Dinv35367
- Dinv44982

Lipid metabolism > fatty acid biosynthesis > fatty acid desaturation > delta-9 stearoyl-ACP desaturase (8):
Dinv07046, Dinv07048, Dinv07050, Dinv07053, Dinv17135, Dinv18327, Dinv33211, Dinv41124

Lipid metabolism > fatty acid biosynthesis > fatty acid desaturation > delta-12/delta-15 fatty acid desaturase (FAD2/3/6-8) (10):
- Dinv24075
- Dinv03101
- Dinv42863
- Dinv18006
- Dinv21740
- Dinv43237
- Dinv18007
- Dinv14296
- Dinv41386
- Dinv28652

Lipid metabolism > fatty acid biosynthesis > fatty acid desaturation > trans-delta-3-hexadecenoic acid phosphatidylglycerol desaturase (FAD4) (1):
Dinv40740

Lipid metabolism > fatty acid biosynthesis > fatty acid desaturation > delta-7/delta-9 fatty acid desaturase (FAD5/ADS) (1):
Dinv38122

Identifier: 5.1.7
Parent bin: Lipid metabolism > fatty acid biosynthesis
Child terms with annotated genes: Lipid metabolism > fatty acid biosynthesis > fatty acid desaturation > electron supply (13); Lipid metabolism > fatty acid biosynthesis > fatty acid desaturation > delta-9 stearoyl-ACP desaturase (8); Lipid metabolism > fatty acid biosynthesis > fatty acid desaturation > delta-12/delta-15 fatty acid desaturase (FAD2/3/6-8) (10); Lipid metabolism > fatty acid biosynthesis > fatty acid desaturation > trans-delta-3-hexadecenoic acid phosphatidylglycerol desaturase (FAD4) (1); Lipid metabolism > fatty acid biosynthesis > fatty acid desaturation > delta-7/delta-9 fatty acid desaturase (FAD5/ADS) (1)
